# RNA processing > pre-mRNA splicing > spliceosome assembly and disassembly > RNA helicase activities

Organism: Tripterygium wilfordii
Source: MapMan bin assignment (PLAZA 5.0)

RNA processing > pre-mRNA splicing > spliceosome assembly and disassembly > RNA helicase activities > RNA helicase (Sub2) (3):
TWI32G0439 TWI63G0460 TWI18G0991

RNA processing > pre-mRNA splicing > spliceosome assembly and disassembly > RNA helicase activities > RNA helicase (Prp28) (2):
TWI36G0067, TWI18G0216

RNA processing > pre-mRNA splicing > spliceosome assembly and disassembly > RNA helicase activities > RNA helicase (Brr2) (3):
- TWI60G0107
- TWI14G0143
- TWI36G1166

RNA processing > pre-mRNA splicing > spliceosome assembly and disassembly > RNA helicase activities > RNA helicase (Prp2) (1):
- TWI81G1049

RNA processing > pre-mRNA splicing > spliceosome assembly and disassembly > RNA helicase activities > RNA helicase (Prp16) (1):
TWI18G0274

RNA processing > pre-mRNA splicing > spliceosome assembly and disassembly > RNA helicase activities > RNA helicase (Prp22) (1):
TWI53G0088

Identifier: 16.2.7.1
Parent bin: RNA processing > pre-mRNA splicing > spliceosome assembly and disassembly
Child terms with annotated genes: RNA processing > pre-mRNA splicing > spliceosome assembly and disassembly > RNA helicase activities > RNA helicase (Sub2) (3); RNA processing > pre-mRNA splicing > spliceosome assembly and disassembly > RNA helicase activities > RNA helicase (Prp28) (2); RNA processing > pre-mRNA splicing > spliceosome assembly and disassembly > RNA helicase activities > RNA helicase (Brr2) (3); RNA processing > pre-mRNA splicing > spliceosome assembly and disassembly > RNA helicase activities > RNA helicase (Prp2) (1); RNA processing > pre-mRNA splicing > spliceosome assembly and disassembly > RNA helicase activities > RNA helicase (Prp16) (1); RNA processing > pre-mRNA splicing > spliceosome assembly and disassembly > RNA helicase activities > RNA helicase (Prp22) (1)
